# Protein biosynthesis > ribosome biogenesis > large ribosomal subunit (LSU) > LSU processome > 60S ribosomal subunit cytoplasmic maturation > ribosome assembly factor (eIF6)

Organism: Physcomitrium patens
Source: MapMan bin assignment (PLAZA 5.0)

Genes assigned to this bin (2):
- LOC112275605 (eukaryotic translation initiation factor 6-2)
- LOC112276605 (eukaryotic translation initiation factor 6-2)

Identifier: 17.1.2.2.3.8
Parent bin: Protein biosynthesis > ribosome biogenesis > large ribosomal subunit (LSU) > LSU processome > 60S ribosomal subunit cytoplasmic maturation
